Organism: Fusarium floridanum. Proteins placed by automatic annotation (unreviewed entries).

Member: 2-(3-amino-3-carboxypropyl)histidine synthase (EC 2.5.1.108). Genes: CEP51_000853 (A0A428SKB3)
  L-histidyl-[translation elongation factor 2] + S-adenosyl-L-methionine = 2-[(3S)-amino-3-carboxypropyl]-L-histidyl-[translation elongation factor 2] + S-methyl-5'-thioadenosine + H(+) [RHEA:36783]
Member: diphthine methyl ester synthase (EC 2.1.1.314). Genes: CEP51_004949 (A0A428RZ01)
  2-[(3S)-amino-3-carboxypropyl]-L-histidyl-[translation elongation factor 2] + 4 S-adenosyl-L-methionine = diphthine methyl ester-[translation elongation factor 2] + 4 S-adenosyl-L-homocysteine + 3 H(+) [RHEA:42652]
Member. Genes: CEP51_006424 (A0A428RTD5)
  [3Fe-4S](1+)-[protein] + Fe(2+)-[Dph3] = [3Fe-4S](0)-[protein] + Fe(3+)-[Dph3] [RHEA:71235]
  2 [3Fe-4S](0)-[protein] + 2 Fe(2+)-[Dph3] + NADH = 2 [4Fe-4S](1+)-[protein] + 2 [Dph3] + NAD(+) + H(+) [RHEA:71239]
Other members. Genes: CEP51_014290 (A0A428PVQ4), CEP51_006809 (A0A428RRF6)

Pathway: peptidyl-diphthamide biosynthesis (protein modification) in Fusarium floridanum.
